Organism: Kosmotoga olearia TBF 19.5.1, genome GCF_000023325.1 (Thermotogota); 11 of 18 orthologous groups of one pathway present.

- Pgi, Glucose-6-phosphate isomerase (COG0166; EC 5.3.1.9): KOLE_RS00920 (WP_012744692.1, 453 aa)
  alpha-D-glucose 6-phosphate = beta-D-fructose 6-phosphate
- PfkA, 6-phosphofructokinase, ATP- or PPi-dependent (COG0205; EC 2.7.1.11;EC 2.7.1.90): KOLE_RS05130 (WP_015868383.1, 409 aa), KOLE_RS08195 (WP_015868959.1, 320 aa), KOLE_RS08575 (WP_015869028.1, 340 aa)
  beta-D-fructose 6-phosphate + ATP = beta-D-fructose 1,6-bisphosphate + ADP + H(+); beta-D-fructose 6-phosphate + diphosphate = beta-D-fructose 1,6-bisphosphate + phosphate + H(+)
- RbsK, 6-phosphofructokinase, ribokinase family (COG0524; EC 2.7.1.11): KOLE_RS02085 (WP_012744919.1, 291 aa), KOLE_RS02965 (WP_012745082.1, 258 aa), KOLE_RS03065 (WP_012745101.1, 300 aa), KOLE_RS03110 (WP_012745110.1, 323 aa), KOLE_RS04950 (WP_015868351.1, 276 aa), KOLE_RS05400 (WP_015868431.1, 310 aa)
  beta-D-fructose 6-phosphate + ATP = beta-D-fructose 1,6-bisphosphate + ADP + H(+)
- Fba, Fructose bisphosphate aldolase, class II (COG0191; EC 4.1.2.13): KOLE_RS08355 (WP_015868986.1, 314 aa)
  beta-D-fructose 1,6-bisphosphate = D-glyceraldehyde 3-phosphate + dihydroxyacetone phosphate
- FbaB, Fructose bisphosphate aldolase, class IA (COG1830; EC 4.1.2.13): KOLE_RS04750 (WP_015868312.1, 245 aa)
  beta-D-fructose 1,6-bisphosphate = D-glyceraldehyde 3-phosphate + dihydroxyacetone phosphate
- TpiA, Triosephosphate isomerase (COG0149; EC 5.3.1.1): KOLE_RS10210 (WP_041289042.1, 242 aa)
  D-glyceraldehyde 3-phosphate = dihydroxyacetone phosphate
- GapA, Glyceraldehyde-3-phosphate dehydrogenase (COG0057; EC 1.2.1.12): KOLE_RS05025 (WP_015868366.1, 338 aa), KOLE_RS10200 (WP_015869341.1, 331 aa)
  D-glyceraldehyde 3-phosphate + phosphate + NAD(+) = (2R)-3-phospho-glyceroyl phosphate + NADH + H(+)
- Pgk, 3-phosphoglycerate kinase (COG0126; EC 2.7.2.3): KOLE_RS05020 (WP_015868365.1, 421 aa), KOLE_RS10205 (WP_015869342.1, 405 aa)
  (2R)-3-phosphoglycerate + ATP = (2R)-3-phospho-glyceroyl phosphate + ADP
- ApgM, Phosphoglycerate mutase, BPG-independent, archaeal type (COG3635; EC 5.4.2.12): KOLE_RS07690 (WP_015868861.1, 400 aa)
  (2R)-2-phosphoglycerate = (2R)-3-phosphoglycerate
- Eno, Enolase (COG0148; EC 4.2.1.11): KOLE_RS08615 (WP_015869035.1, 428 aa)
  (2R)-2-phosphoglycerate = phosphoenolpyruvate + H2O
- PykF, Pyruvate kinase (COG0469; EC 2.7.1.40): KOLE_RS04635 (WP_015868289.1, 318 aa), KOLE_RS08200 (WP_015868960.1, 472 aa)
  pyruvate + ATP = phosphoenolpyruvate + ADP + H(+)
Not found in this genome: Glk (COG0837), Hxk (COG5026), OxdD (COG2140), Pfk2 (COG4809), Fba1 (COG3588), GpmA (COG0588), GpmI (COG0696)

Pathway or system: Glycolysis.
